NAD(+) biosynthesis in Oligella urethralis DNF00040

Class: Cofactor biosynthesis. Proteins placed by automatic annotation (unreviewed entries).

Sub-pathway: iminoaspartate from L-aspartate (dehydrogenase route)
Step 1 of 1: aspartate dehydrogenase (EC 1.4.1.21). Genes: nadX (HMPREF2130_06065, A0A096AIT4)
  L-aspartate + NAD(+) + H2O = oxaloacetate + NH4(+) + NADH + H(+) [RHEA:11788]
  L-aspartate + NADP(+) + H2O = oxaloacetate + NH4(+) + NADPH + H(+) [RHEA:11784]

Sub-pathway: nicotinate D-ribonucleotide from nicotinate
Step 1 of 1: nicotinate phosphoribosyltransferase (EC 6.3.4.21). Genes: pncB (HMPREF2130_08510, A0A095Z4Z3)
  5-phospho-alpha-D-ribose 1-diphosphate + nicotinate + ATP + H2O = nicotinate beta-D-ribonucleotide + ADP + phosphate + diphosphate [RHEA:36163]

Sub-pathway: quinolinate from iminoaspartate
Step 1 of 1: quinolinate synthase (EC 2.5.1.72). Genes: HMPREF2130_07890 (A0A095Z5Z7)
  iminosuccinate + dihydroxyacetone phosphate = quinolinate + phosphate + 2 H2O + H(+) [RHEA:25888]

Sub-pathway: nicotinate D-ribonucleotide from quinolinate
Step 1 of 1: nicotinate-nucleotide diphosphorylase (carboxylating) (EC 2.4.2.19). Genes: HMPREF2130_10200 (A0A095YY53)
  nicotinate beta-D-ribonucleotide + CO2 + diphosphate = quinolinate + 5-phospho-alpha-D-ribose 1-diphosphate + 2 H(+) [RHEA:12733]

Sub-pathway: deamido-NAD(+) from nicotinate D-ribonucleotide
Step 1 of 1: nicotinate-nucleotide adenylyltransferase (EC 2.7.7.18). Genes: nadD (HMPREF2130_04370, A0A096BDF1)
  nicotinate beta-D-ribonucleotide + ATP + H(+) = deamido-NAD(+) + diphosphate [RHEA:22860]

Sub-pathway: NAD(+) from deamido-NAD(+) (L-Gln route)
Step 1 of 1: NAD(+) synthase (glutamine-hydrolyzing) (EC 6.3.5.1). Genes: nadE (HMPREF2130_04155, A0A095ZAH9)
  deamido-NAD(+) + L-glutamine + ATP + H2O = L-glutamate + AMP + diphosphate + NAD(+) + H(+) [RHEA:24384]
